Purine catabolism in Parabacteroides distasonis ERR1204048
Subsystem of AGORA2 Parabacteroides distasonis ERR1204048, a genome-scale metabolic model of Parabacteroides distasonis ERR1204048, version 2.01. It holds 10 reactions and 9 genes.
Reactions are grouped by the subsystem they have in other AGORA2 strains.

reaction | equation | compartment | EC | gene rule | PMID
5AIZCDC: 5aizc decarboxylase | 5-amino-1-(5-phospho-D-ribosyl)imidazole-4-carboxylate + H+ → 5-amino-1-(5-phospho-D-ribosyl)imidazole + CO2 | cytoplasm | 4.1.1.21 | (ERR1204048.contigs.RAST.CDS.171 and unknown gene) or ERR1204048.contigs.RAST.CDS.171 | -
ADNUC: adenosine hydrolase | Adenosine + H2O → Adenine + D-ribose | cytoplasm | 3.2.2.8 | ERR1204048.contigs.RAST.CDS.3338 | -
PUNP2: Purine-Nucleoside Phosphorylase (Deoxyadenosine) | 2-deoxyadenosine + phosphate ⇌ 2-Deoxy-D-ribose 1-phosphate + Adenine | cytoplasm | 2.4.2.1 | ERR1204048.contigs.RAST.CDS.3989 or ERR1204048.contigs.RAST.CDS.276 | -
PUNP4: Purine-Nucleoside Phosphorylase (Deoxyguanosine) | Deoxyguanosine + phosphate ⇌ 2-Deoxy-D-ribose 1-phosphate + Guanine | cytoplasm | 2.4.2.1, 2.4.2.4 | ERR1204048.contigs.RAST.CDS.3989 or ERR1204048.contigs.RAST.CDS.276 | -
PUNP6: Purine-Nucleoside Phosphorylase (Deoxyinosine) | Deoxyinosine + phosphate ⇌ 2-Deoxy-D-ribose 1-phosphate + Hypoxanthine | cytoplasm | 2.4.2.1, 2.4.2.4 | ERR1204048.contigs.RAST.CDS.3989 or ERR1204048.contigs.RAST.CDS.276 | -
PUNP5: Purine-Nucleoside Phosphorylase (Inosine) | Inosine + phosphate ⇌ Hypoxanthine + alpha-D-Ribose 1-phosphate | cytoplasm | 2.4.2.1, 2.4.2.15 | ERR1204048.contigs.RAST.CDS.3989 or ERR1204048.contigs.RAST.CDS.276 | -
PUNP3: Purine-Nucleoside Phosphorylase (Guanosine) | Guanosine + phosphate ⇌ Guanine + alpha-D-Ribose 1-phosphate | cytoplasm | 2.4.2.1, 2.4.2.15 | ERR1204048.contigs.RAST.CDS.3989 or ERR1204048.contigs.RAST.CDS.276 | -
GUAD: Guanine Deaminase | Guanine + H2O + H+ → Ammonium + Xanthine | cytoplasm | 3.5.4.3 | ERR1204048.contigs.RAST.CDS.4047 | -
XPPTr: Xanthine phosphoribosyltransferase, reversible | Diphosphate + Xanthosine 5-phosphate ⇌ 5-Phospho-alpha-D-ribose 1-diphosphate + Xanthine | cytoplasm | 2.4.2.22, 2.4.2.8 | ERR1204048.contigs.RAST.CDS.2790 or ERR1204048.contigs.RAST.CDS.2464 | -
NTD11: 5-Nucleotidase (IMP) | H2O + IMP → Inosine + phosphate | cytoplasm | 3.1.3.5, 3.1.3.99 | ERR1204048.contigs.RAST.CDS.542 or ERR1204048.contigs.RAST.CDS.2402 | -